One subsystem of pAo_NRRL_2217 (panAsp-GEM), a genome-scale metabolic model of Aspergillus oryzae: 9 reactions and 13 genes.

- 1-phosphatidyl-1D-myo-inositols => diglycerides + 1D-myo-inositol 1,2-cyclic phosphate in the cytoplasm. Phosphatidylinositol phospholipase C (EC 4.6.1.13), encoded by cluster_8029.
- alpha-D-glucose 6-phosphate => 1D-myo-inositol 3-phosphate in the cytoplasm. Myo-inositol-phosphate synthase (EC 5.5.1.4), encoded by cluster_6258.
- H2O + 1D-myo-inositol 3-phosphate => myo-inositol + phosphate in the cytoplasm. Inositol monophosphatase (EC 3.1.3.25), encoded by cluster_12016 or cluster_13447 or cluster_7053.
- myo-inositol + oxygen => D-glucuronate in the cytoplasm. Myo-inositol oxygenase (EC 1.13.99.1), encoded by cluster_13111.
- myo-inositol + NAD(+) => 2-keto-myo-inositol + NADH in the cytoplasm. Myo-inositol 2-dehydrogenase (EC 1.1.1.18), encoded by cluster_4147.
- myo-inositol hexakisphosphate + 6 H2O => myo-inositol + 6 phosphate in the cytoplasm. Phytase (EC 3.1.3.8), encoded by cluster_3654 or cluster_7032 or cluster_8324 or cluster_8665.
- 1-phosphatidyl-1D-myo-inositol 4,5-bisphosphates + H2O => phosphate + 1-phosphatidyl-1D-myo-inositol 4-phosphates in the cytoplasm. Phosphoinositide phosphatase (EC 3.1.3.36), encoded by cluster_1501.
- H2O + 1D-myo-inositol 1,4,5-trisphosphate => 1D-myo-inositol 1,4-bisphosphate + phosphate in the cytoplasm. Inositol polyphosphate phosphatase (EC 3.1.3.56), encoded by cluster_111.
- H2O + 1D-myo-inositol 1,4-bisphosphate => phosphate + myo-Inositol 4-phosphate in the cytoplasm. Inositol-1,4-bisphosphate 1-phosphatase (EC 3.1.3.57), no gene assigned.

Subsystem: Inositol phosphate metabolism